Organism: Microbacterium thalassium. Proteins placed by automatic annotation (unreviewed entries).

Member: glucosamine-1-phosphate N-acetyltransferase (EC 2.3.1.157); UDP-N-acetylglucosamine diphosphorylase (EC 2.7.7.23). Genes: glmU (HD594_002750, A0A7X0FSR2)
  alpha-D-glucosamine 1-phosphate + acetyl-CoA = N-acetyl-alpha-D-glucosamine 1-phosphate + CoA + H(+) [RHEA:13725]
  N-acetyl-alpha-D-glucosamine 1-phosphate + UTP + H(+) = UDP-N-acetyl-alpha-D-glucosamine + diphosphate [RHEA:13509]

Pathway: LPS lipid A biosynthesis (bacterial outer membrane biogenesis) in Microbacterium thalassium.
